Pathway: Mismatch repair - Paracoccus pantotrophus
KEGG pathway ppan03430
Organism: Paracoccus pantotrophus (Prokaryotes > Bacteria > Alphaproteobacteria > Paracoccus)
Genes are placed on KEGG's reference pathway by orthology. The organism may not use every step.
Class: Genetic Information Processing > Replication and repair

[Genes]
  ligA (ESD82_03940): NAD-dependent DNA ligase LigA [K01972; EC 6.5.1.2]
  dnaE (ESD82_15555): DNA polymerase III subunit alpha [K02337; EC 2.7.7.7]
  ESD82_03655: DNA polymerase III subunit beta [K02338; EC 2.7.7.7]
  ESD82_06880: DNA polymerase III subunit beta [K02338; EC 2.7.7.7]
  ESD82_20080: DNA polymerase III subunit beta [K02338; EC 2.7.7.7]
  ESD82_13825: DNA polymerase III subunit chi [K02339; EC 2.7.7.7]
  ESD82_21645: DNA polymerase III subunit delta [K02340; EC 2.7.7.7]
  ESD82_13365: DNA polymerase III subunit delta' [K02341; EC 2.7.7.7]
  ESD82_01510: 3'-5' exonuclease [K02342; EC 2.7.7.7]
  ESD82_10055: DNA polymerase III subunit epsilon [K02342; EC 2.7.7.7]
  dnaQ (ESD82_21415): DNA polymerase III subunit epsilon [K02342; EC 2.7.7.7]
  ESD82_14680: DNA polymerase III subunit gamma/tau [K02343; EC 2.7.7.7]
  mutS (ESD82_17775): DNA mismatch repair protein MutS [K03555]
  mutL (ESD82_10990): DNA mismatch repair protein MutL [K03572]
  ESD82_04675: exodeoxyribonuclease VII large subunit [K03601; EC 3.1.11.6]
  ESD82_19810: exodeoxyribonuclease VII small subunit [K03602; EC 3.1.11.6]
  ESD82_05975: AAA family ATPase [K03657; EC 5.6.2.4]
  recJ (ESD82_05675): single-stranded-DNA-specific exonuclease [K07462; EC 3.1.-.-]
